# Protein homeostasis > ubiquitin-proteasome system > ubiquitin-fold protein conjugation > URM conjugation > ubiquitin-fold protein (URM1)

Organism: Sequoiadendron giganteum
Source: MapMan bin assignment (PLAZA 5.0)

Genes assigned to this bin (1):
- SEGI_03184

Identifier: 19.2.2.7.1
Parent bin: Protein homeostasis > ubiquitin-proteasome system > ubiquitin-fold protein conjugation > URM conjugation
